Organism: Zostera marina
Source: MapMan bin assignment (PLAZA 5.0)

Genes assigned to this bin (4):
Zosma06g20290, Zosma02g18350, Zosma02g07220, Zosma02g03920

MapMan bin: Lipid metabolism > lipid degradation > phospholipase activities > phospholipase C activities > phospholipase C (nPLC)
Identifier: 5.7.2.3.1
Parent bin: Lipid metabolism > lipid degradation > phospholipase activities > phospholipase C activities
